DNA replication in Choanephora cucurbitarum

Class: Genetic information processing. Proteins placed by automatic annotation (unreviewed entries).

Member: ribonucleoside-diphosphate reductase (EC 1.17.4.1). Genes: cdc22 (A0J61_10527, A0A1C7N247), RNR1 (A0J61_05086, A0A1C7ND24), RRM1 (A0J61_05370, A0A1C7NDE9)
  a 2'-deoxyribonucleoside 5'-diphosphate + [thioredoxin]-disulfide + H2O = a ribonucleoside 5'-diphosphate + [thioredoxin]-dithiol [RHEA:23252]
